C5-Branched dibasic acid metabolism - Pseudomonas kielensis
KEGG pathway pkj00660
Organism: Pseudomonas kielensis (Prokaryotes > Bacteria > other Gammaproteobacteria > Pseudomonas)
Genes are placed on KEGG's reference pathway by orthology. The organism may not use every step.
Class: Metabolism > Carbohydrate metabolism

Isoleucine biosynthesis, pyruvate => 2-oxobutanoate (module M00535, partly present):
Step 1: Pyruvate => (R)-2-Methylmalate. Reaction R07399. No gene is listed for this step.
Step 2: (R)-2-Methylmalate <=> 2-Methylmaleate. (R)-2-Methylmalate <=> 2-Methylmaleate + H2O (R03896, EC 4.2.1.35). Catalysed by 3-isopropylmalate/(R)-2-methylmalate dehydratase large subunit: leuC (Q1W70_20200); 3-isopropylmalate/(R)-2-methylmalate dehydratase small subunit: leuD (Q1W70_20205).
Step 3: 2-Methylmaleate <=> D-erythro-3-Methylmalate. 2-Methylmaleate + H2O <=> D-erythro-3-Methylmalate (R03898, EC 4.2.1.35). Catalysed by 3-isopropylmalate/(R)-2-methylmalate dehydratase large subunit: leuC; 3-isopropylmalate/(R)-2-methylmalate dehydratase small subunit: leuD.
Step 4: D-erythro-3-Methylmalate <=> 2-Oxobutanoate. 2-Oxobutanoate + CO2 + NADH + H+ <=> D-erythro-3-Methylmalate + NAD+ (R00994, EC 1.1.1.85). Catalysed by 3-isopropylmalate dehydrogenase: leuB (Q1W70_20215).

Further reactions:
* Pyruvate => (S)-2-Acetolactate. (S)-2-Acetolactate + CO2 <=> 2 Pyruvate (R00226, EC 2.2.1.6). Catalysed by acetolactate synthase I/II/III large subunit: Q1W70_03610, Q1W70_14435, Q1W70_16175; acetolactate synthase I/III small subunit: ilvN (Q1W70_14440).
* Itaconate <=> Itaconyl-CoA. ATP + Itaconate + CoA <=> ADP + Orthophosphate + Itaconyl-CoA (R02404, EC 6.2.1.5). Catalysed by succinyl-CoA synthetase alpha subunit: sucD (Q1W70_02565); succinyl-CoA synthetase beta subunit: sucC (Q1W70_02570).
